Protoporphyrin-IX biosynthesis in Bradyrhizobium macuxiense

Class: Porphyrin-containing compound metabolism. Proteins placed by automatic annotation (unreviewed entries).

Sub-pathway: 5-aminolevulinate from glycine
Step 1 of 1: 5-aminolevulinate synthase (EC 2.3.1.37). Genes: AS156_17990 (A0A109JGH9), FBZ93_108129 (A0A560LL07)
  succinyl-CoA + glycine + H(+) = 5-aminolevulinate + CO2 + CoA [RHEA:12921]

Sub-pathway: coproporphyrinogen-III from 5-aminolevulinate
Step 1 of 4: porphobilinogen synthase (EC 4.2.1.24). Genes: AS156_21010 (A0A109JDI7), FBZ93_103264 (A0A560MF54)
  2 5-aminolevulinate = porphobilinogen + 2 H2O + H(+) [RHEA:24064]
Step 2 of 4: hydroxymethylbilane synthase (EC 2.5.1.61). Genes: AS156_11450 (A0A120FL58), FBZ93_102706 (A0A560MGC5)
  4 porphobilinogen + H2O = hydroxymethylbilane + 4 NH4(+) [RHEA:13185]
Step 3 of 4: uroporphyrinogen-III synthase (EC 4.2.1.75). Genes: AS156_23020 (A0A120FHG1), FBZ93_10477 (A0A560M1Z0)
  hydroxymethylbilane = uroporphyrinogen III + H2O [RHEA:18965]
Step 4 of 4: uroporphyrinogen decarboxylase (EC 4.1.1.37). Genes: hemE (AS156_20045, A0A109JDX7), hemE (FBZ93_106245, A0A560LRV1)
  uroporphyrinogen III + 4 H(+) = coproporphyrinogen III + 4 CO2 [RHEA:19865]

Sub-pathway: protoporphyrinogen-IX from coproporphyrinogen-III (AdoMet route)
Step 1 of 1: coproporphyrinogen dehydrogenase (EC 1.3.98.3). Genes: AS156_06635 (A0A120FN08), AS156_06910 (A0A125Q8M6), FBZ93_111112 (A0A560LC27), FBZ93_111174 (A0A560LCQ6)
  coproporphyrinogen III + 2 S-adenosyl-L-methionine = protoporphyrinogen IX + 2 5'-deoxyadenosine + 2 L-methionine + 2 CO2 [RHEA:15425]

Sub-pathway: protoporphyrinogen-IX from coproporphyrinogen-III (O2 route)
Step 1 of 1: coproporphyrinogen oxidase (EC 1.3.3.3). Genes: hemF (AS156_04410, A0A109JWR2), hemF (FBZ93_106162, A0A560LRL7)
  coproporphyrinogen III + O2 + 2 H(+) = protoporphyrinogen IX + 2 CO2 + 2 H2O [RHEA:18257]

Sub-pathway: protoporphyrin-IX from protoporphyrinogen-IX
Step 1 of 1. Genes: AS156_22665 (A0A109JBE7), FBZ93_104153 (A0A560M074)
  protoporphyrinogen IX + 3 A = protoporphyrin IX + 3 AH2 [RHEA:62000]
